MapMan bin: Chromatin organisation > histone chaperone activities > CAF1 histone chaperone complex > CAF1c/MSI component
Species: Galdieria sulphuraria
Database: MapMan bin assignment (Mercator4 X4, Ensembl Plants 39)
Identifier: 12.2.1.3
Parent bin: Chromatin organisation > histone chaperone activities > CAF1 histone chaperone complex

Genes assigned to this bin (2):
- Gasu_48060 (H3/H4 histone acetyltransferase)
- Gasu_48070 (H3/H4 histone acetyltransferase)
